Phenylalanine degradation III

Organism: Papaver somniferum
Source: Plant Reactome R-PSO-1119267; GO: L-phenylalanine catabolic process (GO:0006559)

Inferred computationally, by protein orthology, from the curated rice pathway; names of forms and residue numbers follow that pathway's proteins.

Parent pathway: Amino acid catabolism

Steps, following the curated links (steps without a link are placed after those that make their inputs):

1. Conversion of L-Phe into phenylpyruvate utilizing 2-oxo-glutarate
Equation: L-Phe + 2OG => L-Glu + phenylpyruvate
Location: cytosol
Where:
  L-Phe = L-phenylalanine zwitterion
  2OG = 2-oxoglutarate(2-)
  L-Glu = L-glutamate(1-)
  phenylpyruvate = keto-phenylpyruvic acid

2. Conversion of cytosolic phenylpyruvate into phenylacetaldehyde
Equation: phenylpyruvate => CO2 + Phenylacetaldehyde
Location: cytosol
Enzyme or catalyst: Homologues of PDC2, phenylpyruvate decarboxylase activity (EC 4.1.1.43)
Where:
  Homologues of PDC2 = any of C5167_025498, LOC113358753, C5167_033954, LOC113321843, LOC113273556, LOC113306918, LOC113310237
Follows, from another pathway: aromatic amino acid transferase (in Phenylalanine biosynthesis I)
Leads to: step 3

3. Conversion of cytosolic phenylacetaldehyde into phenylethanol
Equation: Phenylacetaldehyde + NADH => NAD+ + 2-phenylethanol
Location: cytosol
Enzyme or catalyst: Homologues of ADH, alcohol dehydrogenase (NAD+) activity (EC 1.1.1.1)
Where:
  Homologues of ADH = any of LOC113288400, LOC113284578, LOC113284587

Members (10): C5167_025498, C5167_033954, LOC113273556, LOC113284578, LOC113284587, LOC113288400, LOC113306918, LOC113310237, LOC113321843, LOC113358753